Pyrimidine biosynthesis in Anseongella ginsenosidimutans Gsoil 524

Genome GCF_008033235.1 (Bacteroidota); 8 of 10 orthologous groups present.

- PyrB, Asparta (COG0540; Hte carbamoyltransferase, catalytic subunit): FRZ59_RS01315 (WP_132127662.1, 368 aa)
- AllB, Dihydroorotase (COG0044; EC 3.5.2.3): FRZ59_RS14370 (WP_132128512.1, 415 aa), FRZ59_RS14475 (WP_132128530.1, 450 aa)
  (S)-dihydroorotate + H2O = N-carbamoyl-L-aspartate + H(+)
- PyrD, Dihydroorotate dehydrogenase (COG0167; EC 1.3.5.2): FRZ59_RS11165 (WP_132129022.1, 349 aa)
  (S)-dihydroorotate + a quinone = orotate + a quinol
- PyrE, Orotate phosphoribosyltransferase (COG0461; EC 2.4.2.10): FRZ59_RS12675 (WP_132128814.1, 213 aa)
  orotidine 5'-phosphate + diphosphate = orotate + 5-phospho-alpha-D-ribose 1-diphosphate
- PyrF, Orotidine-5'-phosphate decarboxylase (COG0284; EC 4.1.1.23): FRZ59_RS16070 (WP_132129853.1, 273 aa)
  orotidine 5'-phosphate + H(+) = UMP + CO2
- Adk, Adenylate kinase (COG0563; EC 2.7.4.3): FRZ59_RS16475 (WP_132130523.1, 190 aa)
  AMP + ATP = 2 ADP
- PyrH, Uridylate kinase (COG0528; EC 2.7.4.22): FRZ59_RS06450 (WP_132130113.1, 236 aa)
  UMP + ATP = UDP + ADP
- Ndk, Nucleoside diphosphate kinase (COG0105; EC 2.7.4.6): FRZ59_RS18275 (WP_132130360.1, 139 aa)
  (1) a ribonucleoside 5'-diphosphate + ATP = a ribonucleoside 5'-triphosphate + ADP. (2) a 2'-deoxyribonucleoside 5'-diphosphate + ATP = a 2'-deoxyribonucleoside 5'-triphosphate + ADP
Not found in this genome: PyrC (COG0418), PyrG (COG0504)
